# Carbohydrate metabolism > starch metabolism > biosynthesis > ISA1-ISA2 isoamylase-type starch debranching complex

Organism: Trochodendron aralioides
Source: MapMan bin assignment (PLAZA 5.0)

Carbohydrate metabolism > starch metabolism > biosynthesis > ISA1-ISA2 isoamylase-type starch debranching complex > component ISA1 (1):
- TAR625G0921

Carbohydrate metabolism > starch metabolism > biosynthesis > ISA1-ISA2 isoamylase-type starch debranching complex > component ISA2 (1):
- TAR362G0069

Identifier: 3.2.2.6
Parent bin: Carbohydrate metabolism > starch metabolism > biosynthesis
Child terms with annotated genes: Carbohydrate metabolism > starch metabolism > biosynthesis > ISA1-ISA2 isoamylase-type starch debranching complex > component ISA1 (1); Carbohydrate metabolism > starch metabolism > biosynthesis > ISA1-ISA2 isoamylase-type starch debranching complex > component ISA2 (1)
